Organism: Aspergillus minisclerotigenes. Proteins placed by automatic annotation (unreviewed entries).

Member: D-glycero-beta-D-manno-heptose 1-phosphate adenylyltransferase (EC 2.7.7.70). Genes: BDV30DRAFT_249898 (A0A5N6JKG5)
  D-glycero-beta-D-manno-heptose 1-phosphate + ATP + H(+) = ADP-D-glycero-beta-D-manno-heptose + diphosphate [RHEA:27465]

Pathway: LPS core biosynthesis (bacterial outer membrane biogenesis) in Aspergillus minisclerotigenes.
